Organism: Streptomyces inhibens. Proteins placed by automatic annotation (unreviewed entries).

Sub-pathway: glycine from L-threonine
Step 1 of 2: L-threonine 3-dehydrogenase (EC 1.1.1.103). Genes: tdh (DY245_07745, A0A371Q857)
  L-threonine + NAD(+) = (2S)-2-amino-3-oxobutanoate + NADH + H(+) [RHEA:13161]
Step 2 of 2: glycine C-acetyltransferase (EC 2.3.1.29). Genes: kbl (DY245_07740, A0A371Q874)
  glycine + acetyl-CoA = (2S)-2-amino-3-oxobutanoate + CoA [RHEA:20736]

Pathway: L-threonine degradation via oxydo-reductase pathway (amino-acid degradation) in Streptomyces inhibens.
